Organism: Hemiprocne comata. Proteins placed by automatic annotation (unreviewed entries).

Sub-pathway: CTP from UDP
Step 2 of 2: CTP synthase (glutamine hydrolyzing) (EC 6.3.4.2). Genes: Ctps1 (HEMCOM_R12856, A0A7K9CWM1), Ctps2 (HEMCOM_R07164, A0A7K9DJ89)
  UTP + L-glutamine + ATP + H2O = CTP + L-glutamate + ADP + phosphate + 2 H(+) [RHEA:26426]

Pathway: CTP biosynthesis via de novo pathway (pyrimidine metabolism) in Hemiprocne comata.
